Organism: Mus musculus (translated from human by orthology)
Modification: polyubiquitination

Substrates and sites (the sources may list a subunit or partner of the modifying enzyme):
1. Poll: Lys27 [SIGNOR; PMID 22203964]

Enzyme: Huwe1